Phytohormone action > brassinosteroid > perception and signal transduction > protein phosphatase (BSU/BSL)
Oropetium thomaeum, MapMan bin assignment (PLAZA 5.0)

Identifier: 11.3.2.2
Parent bin: Phytohormone action > brassinosteroid > perception and signal transduction

Genes assigned to this bin (3):
- Ot_Chr5_g15510
- Ot_Chr10_gn30031
- Ot_Chr4_gn35531
